Gut microbiome atlas model msp_1304: Fatty Acid Degradation
Organism: unclassified RF39 Mollicutes (metagenomic species pangenome msp_1304)
4 reactions.
The model file names no subsystems; reactions are grouped by the subsystem or pathway that their identifiers have in BiGG, VMH, KEGG or MetaCyc, so a group may be only a fragment of its pathway.

1. Butanoyl-CoA:oxygen 2-oxidoreductase, EC 1.3.3.6, 1.3.99.2, 1.3.99.3, 1.3.99.-
   Crotonyl-CoA + FADH2 => FAD + Butyryl-CoA  (cytosol)

2. Hexanoyl-CoA:(acceptor) 2,3-oxidoreductase, EC 1.3.3.6, 1.3.99.2, 1.3.99.3, 1.3.99.13, 1.3.99.-
   FADH2 + (2E)-Hexenoyl-CoA => FAD + Hexanoyl-CoA  (cytosol)

3. primary_alcohol:NAD+ oxidoreductase, EC 1.1.1.1, 1.1.1.71
   NADH + H+ + RCHO => NAD + 1-Alcohol  (cytosol)

4. Rubredoxin:NAD+ oxidoreductase, EC 1.18.1.1, 1.18.1.4
   NAD + Reduced rubredoxin <=> NADH + H+ + Oxidized rubredoxin  (cytosol)